Protein homeostasis > autophagy > phagophore expansion > ATG12-ATG5-ATG16 conjugation system
Tarenaya hassleriana, MapMan bin assignment (PLAZA 5.0)

Identifier: 19.3.3.3
Parent bin: Protein homeostasis > autophagy > phagophore expansion
Child terms with annotated genes: Protein homeostasis > autophagy > phagophore expansion > ATG12-ATG5-ATG16 conjugation system > ubiquitin-fold protein (ATG12) (1); Protein homeostasis > autophagy > phagophore expansion > ATG12-ATG5-ATG16 conjugation system > regulatory factor (ATG5) (1); Protein homeostasis > autophagy > phagophore expansion > ATG12-ATG5-ATG16 conjugation system > regulatory factor (ATG16) (1); Protein homeostasis > autophagy > phagophore expansion > ATG12-ATG5-ATG16 conjugation system > ATG12-conjugation E2 protein (ATG10) (1)

Protein homeostasis > autophagy > phagophore expansion > ATG12-ATG5-ATG16 conjugation system > ubiquitin-fold protein (ATG12) (1):
- THA.LOC104822655

Protein homeostasis > autophagy > phagophore expansion > ATG12-ATG5-ATG16 conjugation system > regulatory factor (ATG5) (1):
THA.LOC104820862

Protein homeostasis > autophagy > phagophore expansion > ATG12-ATG5-ATG16 conjugation system > regulatory factor (ATG16) (1):
THA.LOC104824993

Protein homeostasis > autophagy > phagophore expansion > ATG12-ATG5-ATG16 conjugation system > ATG12-conjugation E2 protein (ATG10) (1):
- THA.LOC104819012
